A KEGG organism pathway
Organism: Aeromonas salmonicida subsp. salmonicida A449 (Prokaryotes > Bacteria > other Gammaproteobacteria > Aeromonas)
Projected from a reference pathway through KEGG orthologs, so not all of it need apply to this organism.

Genes:
* odc (ASA_1256): ornithine decarboxylase [K01581; EC 4.1.1.17]
* petA (ASA_0335): ubiquinol-cytochrome c reductase, iron-sulfur subunit [K00411; EC 7.1.1.8]

The pathway described above: Efferocytosis - Aeromonas salmonicida subsp. salmonicida A449
KEGG pathway asa04148
Class: Cellular Processes > Transport and catabolism
